# beta-Lactam resistance - Gottschalkia acidurici
KEGG pathway cad01501
Organism: Gottschalkia acidurici (Prokaryotes > Bacteria > other Bacillota > Gottschalkia)
The steps and any description are KEGG's general ones. This genome's genes are matched to them by orthology.
Class: Human Diseases > Drug resistance: antimicrobial

[Interactions and regulation (reference wiring, genes placed by orthology)]
  beta-Lactam antibiotics inhibits pbpA2, spoVD2/Curi_c10100 [mrdA] and Curi_c29460 [acrB].
  beta-Lactam antibiotics indirectly activates oppA group (oppA, oppB, oppC, oppD, oppF).
  beta-Lactam antibiotics activates Curi_c26740 [blaR1].
  Curi_c26740 [blaR1] inhibits Curi_c26750 [blaI]/Curi_c27930 [blaI].
  oppA group indirectly activates Curi_c15340 [nagZ].
  Curi_c15340 [nagZ] indirectly inhibits Curi_c26750 [blaI]/Curi_c27930 [blaI].

[Genes]
  Curi_c15340: glycoside hydrolase family 3 protein [K01207; EC 3.2.1.52]
  Curi_c26750: putative penicillinase repressor [K02171]
  Curi_c27930: putative transcriptional regulator [K02171]
  Curi_c26740: putative beta-lactamase regulatory protein [K02172]
  pbpA2 (Curi_c10350): Penicillin-binding protein 1A [K05366; EC 2.4.99.28, 3.4.16.4]
  Curi_c10100: putative penicillin-binding protein, transpeptidase superfamily protein [K05515; EC 3.4.16.4]
  spoVD2 (Curi_c13470): sporulation-specific penicillin-binding protein [K05515; EC 3.4.16.4]
  oppF (Curi_c03190): oligopeptide transport system ATP-binding protein [K10823]
  oppA (Curi_c03200): oligopeptide transport system substrate-binding protein [K15580]
  oppB (Curi_c03160): oligopeptide transport system permease protein [K15581]
  oppC (Curi_c03170): oligopeptide transport system permease protein [K15582]
  oppD (Curi_c03180): oligopeptide transport system ATP-binding protein [K15583]
  Curi_c29460: acriflavin resistance protein [K18138]
  Curi_c05140: release factor H-coupled RctB family protein [K18148]
